One subsystem of Path2Models BMID000000141488, a genome-scale metabolic model of Brucella ovis (strain ATCC 25840 / 63/290 / NCTC 10512): 16 reactions and 28 genes.
The model assigns no subsystems; reactions are grouped by the KEGG pathway of their KEGG reaction, so a group may be only a fragment of its pathway. Arrows are two-way because the pipeline did not curate directions.

1. ATP:L-aspartate 4-phosphotransferase, EC 2.7.2.4
   ATP + L-aspartate(1-) <=> 4-phosphonato-L-aspartic acid(2-) + ADP  (intracellular)
   Genes: BOV_RS08850 [BOV_1802] or MetaCyc_GH2V_1799_MONOMER
   KEGG R00480

2. L-Aspartate-4-semialdehyde:NADP+ oxidoreductase (phosphorylating), EC 1.2.1.11
   H(+) + 4-phosphonato-L-aspartic acid(2-) + NADPH <=> L-aspartate 4-semialdehyde + NADP(+) + phosphate  (intracellular)
   Genes: BOV_RS14555 [BOV_A0831] or MetaCyc_GH2V_2925_MONOMER
   KEGG R02291

3. L-Homoserine:NAD+ oxidoreductase, EC 1.1.1.3
   H(+) + NADH(2-) + L-aspartate 4-semialdehyde <=> L-homoserine zwitterion + NAD(+)  (intracellular)
   Genes: BOV_RS06120 [BOV_1237]
   KEGG R01773

4. L-homoserine:NADP+ oxidoreductase, EC 1.1.1.3
   H(+) + L-aspartate 4-semialdehyde + NADPH <=> L-homoserine zwitterion + NADP(+)  (intracellular)
   Genes: BOV_RS06120 [BOV_1237] or MetaCyc_GH2V_1236_MONOMER
   KEGG R01775

5. 2,3,4,5-Tetrahydrodipicolinate:NADP+ oxidoreductase, EC 1.3.1.26
   H(+) + NADPH + (S)-2,3-dihydrodipicolinate <=> (S)-2,3,4,5-tetrahydrodipicolinate(2-) + NADP(+)  (intracellular)
   Genes: dapB [BOV_A0989]
   KEGG R04199

6. 2,3,4,5-Tetrahydrodipicolinate:NAD+ oxidoreductase, EC 1.3.1.26
   H(+) + NADH(2-) + (S)-2,3-dihydrodipicolinate <=> (S)-2,3,4,5-tetrahydrodipicolinate(2-) + NAD(+)  (intracellular)
   Genes: dapB [BOV_A0989]
   KEGG R04198

7. Succinyl-CoA:2,3,4,5-tetrahydropyridine-2,6-dicarboxylate N-succinyltransferase, EC 2.3.1.117
   H2O + (S)-2,3,4,5-tetrahydrodipicolinate(2-) + succinyl-CoA(5-) <=> CoA + L-2-succinylamino-6-oxoheptanedioate(3-)  (intracellular)
   Genes: dapD [BOV_A0969]
   KEGG R04365

8. N-Succinyl-L-2,6-diaminoheptanedioate:2-oxoglutarate amino-transferase, EC 2.6.1.17
   L-2-succinylamino-6-oxoheptanedioate(3-) + L-glutamate <=> N-(3-carboxylatopropionyl)-LL-2,6-diaminopimelate(2-) + 2-oxoglutarate  (intracellular)
   Genes: BOV_RS01595 [BOV_0314] or MetaCyc_GH2V_312_MONOMER
   KEGG R04475

9. N-Succinyl-LL-2,6-diaminoheptanedioate amidohydrolase, EC 3.5.1.18
   succinate(2-) + (2S,6S)-2,6-diaminopimelic acid dizwitterion <=> N-(3-carboxylatopropionyl)-LL-2,6-diaminopimelate(2-) + H2O  (intracellular)
   Genes: dapE [BOV_A0972] or MetaCyc_GH2V_3066_MONOMER
   KEGG R02734

10. R04336, EC 3.5.99.-
   H(+) + H2O + (S)-2,3,4,5-tetrahydrodipicolinate(2-) <=> (S)-2-amino-6-oxopimelate  (intracellular)
   KEGG R04336

11. L-aspartate-4-semialdehyde hydro-lyase [adding pyruvate and cyclizing; (2S,4S)-4-hydroxy-2,3,4,5-tetrahydrodipicolinate-forming], EC 4.3.3.-, 4.3.3.7
   pyruvate + L-aspartate 4-semialdehyde <=> H(+) + H2O + (4S)-4-hydroxy-2,3,4,5-tetrahydro-(2S)-dipicolinate  (intracellular)
   Genes: dapA [BOV_0640] or BOV_RS11465 [BOV_A0218] or BOV_RS12120 [BOV_A0349] or MetaCyc_GH2V_2313_MONOMER or MetaCyc_GH2V_2443_MONOMER or MetaCyc_GH2V_638_MONOMER
   KEGG R10147

12. UDP-N-acetylmuramoyl-L-alanyl-D-glutamyl-meso-2,6-diaminoheptanedioate:D-alanyl-D-alanine ligase(ADP-forming), EC 6.3.2.10, 6.3.2.15
   H(+) + UDP-N-acetylmuramoyl-L-alanyl-D-glutamyl-6-carboxy-L-lysyl-D-alanyl-D-alanine + ADP + phosphate <=> UDP-N-acetylmuramoyl-L-alanyl-D-gamma-glutamyl-meso-2,6-diaminoheptanedioate(4-) + ATP + D-alanyl-D-alanine  (intracellular)
   Genes: BOV_RS06880 [BOV_1392] or MetaCyc_GH2V_1391_MONOMER
   KEGG R04617

13. UDP-N-acetylmuramoyl-L-alanyl-D-glutamate:(L)-meso-2,6-diaminoheptanedioate gamma-ligase (ADP-forming), EC 6.3.2.13
   H(+) + UDP-N-acetylmuramoyl-L-alanyl-D-gamma-glutamyl-meso-2,6-diaminoheptanedioate(4-) + ADP + phosphate <=> ATP + meso-2,6-diaminopimelic acid dizwitterion + UDP-N-acetylmuramoyl-L-alanyl-D-glutamate(4-)  (intracellular)
   Genes: BOV_RS06885 [BOV_1393] or MetaCyc_GH2V_1392_MONOMER
   KEGG R02788

14. LL-2,6-Diaminoheptanedioate 2-epimerase, EC 5.1.1.7
   (2S,6S)-2,6-diaminopimelic acid dizwitterion <=> meso-2,6-diaminopimelic acid dizwitterion  (intracellular)
   Genes: dapF [BOV_1859] or MetaCyc_GH2V_1856_MONOMER
   KEGG R02735

15. meso-2,6-diaminoheptanedioate carboxy-lyase (L-lysine-forming), EC 4.1.1.20
   H(+) + meso-2,6-diaminopimelic acid dizwitterion <=> CO(2) + L-lysinium(1+)  (intracellular)
   Genes: lysA [BOV_1908] or MetaCyc_GH2V_2187_MONOMER or MetaCyc_GH2V_1905_MONOMER
   KEGG R00451

16. 2-Hydroxybutane-1,2,4-tricarboxylate hydro-lyase, EC 4.2.1.114, 4.2.1.36, 4.2.1.79
   H2O + but-1-ene-1,2,4-tricarboxylate <=> (2R)-homocitrate  (intracellular)
   Genes: acnA [BOV_0091]
   KEGG R03444

Subsystem: Lysine biosynthesis